Acyl-CoA synthetase pathway

Organism: Arabidopsis lyrata
Source: Plant Reactome R-ALY-1119623

Inferred computationally, by protein orthology, from the curated rice pathway; names of forms and residue numbers follow that pathway's proteins.

Part of: Fatty acid and lipid metabolism

Steps:

Reaction 1: a fatty acid+coenzyme A+ATP->a fatty acyl CoA+diphosphate+AMP
a fatty acid + CoA-SH + ATP → FACoA + PPi + AMP
Takes place in: cytosol
Catalyst: Long-chain-fatty-acid--CoA ligase., long-chain fatty acid-CoA ligase activity (EC 6.2.1.3)
Where:
  a fatty acid = fatty acid
  CoA-SH = coenzyme A(4-)
  FACoA = fatty acyl-CoA(4-)
  Long-chain-fatty-acid--CoA ligase. = any of LOC9325212, LOC9319703

Members (2): LOC9319703, LOC9325212